# Fructose and mannose metabolism - Periweissella cryptocerci
KEGG pathway wei00051
Organism: Periweissella cryptocerci (Prokaryotes > Bacteria > Bacilli > Periweissella)
Projected from a reference pathway through KEGG orthologs, so not all of it need apply to this organism.
Only part of this genome's gene assignments is listed here.
Class: Metabolism > Carbohydrate metabolism

Reactions:
  D-Fructose 6-phosphate <=> D-Mannose 6-phosphate. D-Mannose 6-phosphate <=> D-Fructose 6-phosphate (R00772, EC 5.3.1.8). Catalysed by mannose-6-phosphate isomerase: manA (EQG49_03805).
  D-Fructose => D-Fructose 6-phosphate. ATP + D-Fructose <=> ADP + D-Fructose 6-phosphate (R00760, EC 2.7.1.4). Catalysed by fructokinase: EQG49_03990, EQG49_08325.
  D-Fructose 1,6-bisphosphate <=> D-Glyceraldehyde 3-phosphate. D-Fructose 1,6-bisphosphate <=> Glycerone phosphate + D-Glyceraldehyde 3-phosphate (R01068, EC 4.1.2.13). Catalysed by fructose-bisphosphate aldolase, class II: fba (EQG49_11905).
  D-Glyceraldehyde 3-phosphate <=> Glycerone phosphate (R01015, EC 5.3.1.1). Catalysed by triosephosphate isomerase (TIM): EQG49_09215.
  D-Fructose 1-phosphate <=> Glycerone phosphate + D-Glyceraldehyde (R02568, EC 4.1.2.13). Catalysed by fructose-bisphosphate aldolase, class II: fba.
  D-Mannose => D-Mannose 6-phosphate. Protein N(pi)-phospho-L-histidine + D-Mannose <=> Protein histidine + D-Mannose 6-phosphate (R02630, EC 2.7.1.191). Catalysed by mannose PTS system EIIAB component: manX (EQG49_09435), manX (EQG49_10665); mannose PTS system EIIC component: EQG49_09440.
  D-Sorbitol <=> D-Fructose. D-Sorbitol + NAD+ <=> D-Fructose + NADH + H+ (R00875, EC 1.1.1.14). Catalysed by L-iditol 2-dehydrogenase: EQG49_03985.
  alpha-D-Glucose <=> D-Fructose (R00878, EC 5.3.1.5). Catalysed by xylose isomerase: xylA (EQG49_08700).
